One carbon pool by folate in unclassified Prevotella (metagenomic species pangenome msp_0894)
Subsystem of Gut microbiome atlas model msp_0894, a genome-scale metabolic model of unclassified Prevotella (metagenomic species pangenome msp_0894). It holds 15 reactions.
The model file names no subsystems; reactions are grouped by the subsystem or pathway that their identifiers have in BiGG, VMH, KEGG or MetaCyc, so a group may be only a fragment of its pathway.

1. 5,6,7,8-Tetrahydrofolate:NAD+ oxidoreductase (rxn00684), EC 1.5.1.3
   NADH + H+ + Dihydrofolate => NAD + Tetrahydrofolate  (cytosol)

2. Formate:tetrahydrofolate ligase (ADP-forming) (rxn00690), EC 3.5.4.9, 6.3.4.3
   ATP + Formate + Tetrahydrofolate => ADP + Phosphate + 10-Formyltetrahydrofolate  (cytosol)

3. 5,10-Methenyltetrahydrofolate 5-hydrolase(decyclizing) (rxn01211), EC 3.5.4.9, 6.3.4.3
   H2O + 5-10-Methenyltetrahydrofolate <=> H+ + 10-Formyltetrahydrofolate  (cytosol)

4. 10-Formyltetrahydrofolate:L-methionyl-tRNA N-formyltransferase (rxn06538), EC 2.1.2.9
   10-Formyltetrahydrofolate + L-Methionyl-tRNA => H+ + Tetrahydrofolate + N-Formylmethionyl-tRNA  (cytosol)

5. dihydrofolate reductase (rxn12649), EC 1.5.1.3
   2 NADP + Tetrahydrofolate => 2 NADPH + 2 H+ + Folate  (cytosol)

6. 5,6,7,8-Tetrahydrofolate:NAD+ oxidoreductase (rxn14120), EC 1.5.1.3
   2 NAD + Tetrahydrofolate <=> 2 NADH + 2 H+ + Folate  (cytosol)

7. 5,6,7,8-Tetrahydrofolate:NADP+ oxidoreductase (rxn00686), EC 1.5.1.3
   NADPH + H+ + Dihydrofolate => NADP + Tetrahydrofolate  (cytosol)

8. 5,10-methylenetetrahydrofolate:NADP+ oxidoreductase (rxn00907), EC 1.5.1.5
   NADP + 5-10-Methylenetetrahydrofolate <=> NADPH + 5-10-Methenyltetrahydrofolate  (cytosol)

9. S-Aminomethyldihydrolipoylprotein:(6S)-tetrahydrofolate (rxn01652), EC 2.1.2.10
   H2O + 5-10-Methenyltetrahydrofolate <=> H+ + 5-Formyltetrahydrofolate  (cytosol)

10. 5-Formyltetrahydrofolate cyclo-ligase (ADP-forming) (rxn01653), EC 6.3.3.2
   ATP + 5-Formyltetrahydrofolate => ADP + Phosphate + 5-10-Methenyltetrahydrofolate  (cytosol)

11. rxn03005, EC 2.1.2.2
   H2O + 5-10-Methenyltetrahydrofolate + GAR => 2 H+ + Tetrahydrofolate + N-Formyl-GAR  (cytosol)

12. 5-methyltetrahydrofolate:NADP+ oxidoreductase (rxn00910), EC 1.5.1.20, 1.7.99.5
   NADPH + H+ + 5-10-Methylenetetrahydrofolate => NADP + 5-Methyltetrahydrofolate  (cytosol)

13. Dihydrofolate:NAD+ oxidoreductase (rxn01601), EC 1.5.1.3
   NAD + Dihydrofolate => NADH + H+ + Folate  (cytosol)

14. Dihydrofolate:NADP+ oxidoreductase (rxn01602), EC 1.5.1.3
   NADP + Dihydrofolate => NADPH + H+ + Folate  (cytosol)

15. 5-methyltetrahydrofolate:NAD+ oxidoreductase (rxn04954), EC 1.5.1.20
   NADH + H+ + 5-10-Methylenetetrahydrofolate => NAD + 5-Methyltetrahydrofolate  (cytosol)